Valine degradation

Organism: Humulus lupulus
Source: Plant Reactome R-HLH-1119479; GO: L-valine catabolic process (GO:0006574)

Inferred computationally, by protein orthology, from the curated rice pathway; names of forms and residue numbers follow that pathway's proteins.

Part of: Amino acid catabolism

Steps in order:

Reaction 1: Conversion of 3-hydroxy-isobutyryl-CoA to 3-hydroxy-isobutyrate
Equation: H2O + 3-hydroxy-isobutyryl-CoA -> 3-hydroxy-isobutyrate + CoA-SH
Takes place in: mitochondrial matrix
Enzyme or catalyst: HUMLU_hap_004666F.g5.t1, 3-hydroxyisobutyryl-CoA hydrolase activity (EC 3.1.2.4)
Where:
  3-hydroxy-isobutyryl-CoA = 3-hydroxy-2-methylpropanoyl-CoA
  3-hydroxy-isobutyrate = 3-hydroxyisobutyric acid
  CoA-SH = coenzyme A(4-)
Followed by: step 2

Reaction 2: Conversion of 3-hydroxy-isobutyrate to methylmalonate-semialdehyde
Equation: 3-hydroxy-isobutyrate + NAD+ -> NADH + methylmalonate-semialdehyde
Takes place in: mitochondrial matrix
Enzyme or catalyst: HUMLU_hap_000029F_015.g9.t1 [mitochondrial inner membrane], 3-hydroxyisobutyrate dehydrogenase activity (EC 1.1.1.31)
Where:
  methylmalonate-semialdehyde = (S)-methylmalonate semialdehyde

Reaction 3: Conversion of L-Val to KIV
Equation: 2OG + L-Val -> KIV + L-Glu
Takes place in: mitochondrial matrix
Enzyme or catalyst: HUMLU_hap_001372F_002.g1.t2, branched-chain-amino-acid:2-oxoglutarate transaminase activity (EC 2.6.1.42)
Where:
  2OG = 2-oxoglutarate(2-)
  L-Val = L-valine zwitterion
  KIV = 3-methyl-2-oxobutanoate
  L-Glu = L-glutamate(1-)
Followed by: step 4

Reaction 4: Conversion of KIV to ISB-CoA
Equation: CoA-SH + KIV + NAD+ -> CO2 + ISB-CoA + NADH
Takes place in: mitochondrial matrix
Enzyme or catalyst: 2-oxoisovalerate dehydrogenase, obsolete branched-chain alpha-keto acid dehydrogenase activity (EC 1.2.1.25)
Where:
  ISB-CoA = isobutyryl-CoA(4-)
  2-oxoisovalerate dehydrogenase = complex of HUMLU_hap_003232F_003.g1.t1, Ghost homologue of Branched-chain alpha-keto acid decarboxylase E1 beta subunit

Genes (4): HUMLU_hap_000029F_015.g9.t1, HUMLU_hap_001372F_002.g1.t2, HUMLU_hap_003232F_003.g1.t1, HUMLU_hap_004666F.g5.t1